Anaplerotic Reactions in Crenobacter luteus CN10
Subsystem of EMBL GEMs Crenobacter luteus CN10, a genome-scale metabolic model of Crenobacter luteus CN10. It holds 6 reactions and 7 genes.
The model file names no subsystems; reactions are grouped by the subsystem or pathway that their identifiers have in BiGG, VMH, KEGG or MetaCyc, so a group may be only a fragment of its pathway.

- Isocitrate => Glyoxylate + Succinate in the cytosol. Isocitrate lyase (EC 4.1.3.1), encoded by WP_066612321.1.
- Acetyl-CoA + Glyoxylate + H2O => CoA + H+ + L-Malate in the cytosol. Malate synthase (EC 2.3.3.9), encoded by WP_066610207.1 or WP_066612319.1.
- L-Malate + NADP+ => CO2 + NADPH + Pyruvate in the cytosol. Malic enzyme (NADP) (EC 1.1.1.40), encoded by WP_066612193.1.
- H2O + Diphosphate => H+ + 2 Phosphate in the cytosol. Inorganic diphosphatase (EC 3.6.1.1), encoded by WP_066611521.1 or WP_066614690.1.
- H2O + Inorganic triphosphate => H+ + Phosphate + Diphosphate in the cytosol. Inorganic triphosphatase (EC 3.6.1.25), encoded by WP_066614690.1.
- CO2 + H2O + Phosphoenolpyruvate => H+ + Oxaloacetate + Phosphate in the cytosol. Phosphoenolpyruvate carboxylase (EC 4.1.1.31), encoded by WP_066613953.1.